Protein ubiquitination in Kockovaella imperatae

Class: Protein modification. Proteins placed by automatic annotation (unreviewed entries).

Other members. Genes: BD324DRAFT_632323 (A0A1Y1UBC2), BD324DRAFT_652308 (A0A1Y1UCM9), BD324DRAFT_602546 (A0A1Y1UD53), BD324DRAFT_580854 (A0A1Y1UE42), BD324DRAFT_627219 (A0A1Y1UGZ6), BD324DRAFT_607949 (A0A1Y1UKH8), BD324DRAFT_621277 (A0A1Y1UKL0), BD324DRAFT_648496 (A0A1Y1UR13), BD324DRAFT_596040 (A0A1Y1UR27), BD324DRAFT_647469 (A0A1Y1URH8), BD324DRAFT_574626 (A0A1Y1USL1)
